Pathway: Novobiocin biosynthesis - Cutibacterium acnes TypeIA2 P.acn31
KEGG pathway pax00401
Organism: Cutibacterium acnes TypeIA2 P.acn31 (Prokaryotes > Bacteria > Actinomycetota > Cutibacterium)
Genes are placed on KEGG's reference pathway by orthology. The organism may not use every step.
Class: Metabolism > Biosynthesis of other secondary metabolites

## Reactions
* L-Tyrosine <=> 3-(4-Hydroxyphenyl)pyruvate. L-Tyrosine + 2-Oxoglutarate <=> 3-(4-Hydroxyphenyl)pyruvate + L-Glutamate (R00734, EC 2.6.1.9). Catalysed by histidinol-phosphate aminotransferase: TIA2EST36_00165, TIA2EST36_05695.
* Prephenate => 3-(4-Hydroxyphenyl)pyruvate. Prephenate + NAD+ <=> 3-(4-Hydroxyphenyl)pyruvate + CO2 + NADH + H+ (R01728, EC 1.3.1.12). Catalysed by prephenate dehydrogenase: TIA2EST36_05985.
